Bcl2-associated agonist of cell death (Bad, UniProt Q61337)

Organism: Mus musculus

Function:
Promotes cell death. Successfully competes for the binding to Bcl-X(L), Bcl-2 and Bcl-W, thereby affecting the level of heterodimerization of these proteins with BAX. Can reverse the death repressor activity of Bcl-X(L), but not that of Bcl-2. Appears to act as a link between growth factor receptor signaling and the apoptotic pathways.

Reactions it takes part in:
Bcl2-associated agonist of cell death => Bcl2-associated agonist of cell death + Phosphate; catalysed by Ribosomal protein S6 kinase alpha-1

Regulation:
Akt inhibits (-) Bcl2-associated agonist of cell death
Bcl2-associated agonist of cell death inhibits (-) Bcl-2-like protein 1